tRNA splicing

Organism: Zea mays
Source: MaizeCyc Gramene table (computationally predicted pathway/genome database)

Steps:
1. a polycistronic tRNA precursor => a 5'-half-tRNA molecule with a 2',3'-cyclic phosphate end + a 3'-half-tRNA molecule with a 5'-OH end + a tRNA intron with a 2',3'-cyclic phosphate and a 5'-hydroxyl terminus (EC 4.6.1.16; 3.1.27.9-RXN)
   enzyme: tRNA-intron endonuclease, encoded by GBWI-61918, GBWI-65904
2. a 5'-half-tRNA molecule with a 2',3'-cyclic phosphate end + H2O => a 5' half-tRNA molecule with a 2' phosphate on its 3' end + H+ (RXN-17939)
   no enzyme is linked to this step in the database
3. ATP + a 3'-half-tRNA molecule with a 5'-OH end => a 3' half-tRNA molecule with a phosphate on its 5' end + ADP + H+ (RXN-17940)
   no enzyme is linked to this step in the database
   follows step 1
4. a 5' half-tRNA molecule with a 2' phosphate on its 3' end + a 3' half-tRNA molecule with a phosphate on its 5' end + ATP => a 2'-phospho-[ligated tRNA] + AMP + diphosphate (EC 6.5.1; RXN-17941)
   no enzyme is linked to this step in the database
   follows step 2
5. a 2'-phospho-[ligated tRNA] + NAD+ => a spliced tRNA + ADP ribose 1'',2''-cyclic phosphate + nicotinamide (EC 2.7.1.160; 2.7.1.160-RXN)
   no enzyme is linked to this step in the database
6. ADP ribose 1'',2''-cyclic phosphate + H2O => H+ + ADP ribose 1''-phosphate (EC 3.1.4; RXN-12055)
   no enzyme is linked to this step in the database
7. ADP ribose 1''-phosphate + H2O => ADP-D-ribose + phosphate (EC 3.1.3.84; RXN-10034)
   no enzyme is linked to this step in the database

Genes (2): GBWI-61918, GBWI-65904

Identifier: PWY-6689
Pathway class: tRNA Splicing
Evidence in the reference record: computational

Summary (from the reference record of this pathway):
tRNAs are the molecular adapters that carry amino acids and enable the synthesis of proteins based on mRNAs transcribed from protein-coding genes. The active form of tRNA is generated by a combination of nuclease-based processing, the modification of select nucleosides, and finally charging with an amino acid via the tRNA charging.

The processing of tRNA in Archaea and Eukaryota involves the splicing of introns by a mechanism that involves three protein enzymes (unlike mRNA splicing, which is RNA catalyzed). While there are some examples of tRNA intron splicing in prokaryotes, that process occurs via the so called "primitive" autocatalytic mechanism and does not involve dedicated enzymes.

Much of the knowledge about tRNA intron splicing comes from the yeast Saccharomyces cerevisiae. The S. cerevisiae genome contains 272 tRNA genes of which 59, encoding ten different tRNAs, contain introns. These introns are 14-60 bases in length, and all interrupt the anticodon loop immediately 3' to the anticodon [PMID 6096826]. It has been estimated that ~500 000 molecules of tRNA are spliced per generation in yeast [PMID 15684411].

Splicing of the introns from the precursor tRNA is accomplished through the action of a site-specific tRNA-splicing endonuclease, a tRNA ligase, and a tRNA 2'-phosphotransferase. The tRNA splicing endonuclease, a complex of four different subunits, cleaves pre-tRNA at the 5' and 3' splice sites to release the intron. The products of this cleavage are an intron and two tRNA half-molecules, one bearing a 2',3' cyclic phosphate terminus and the other bearing a 5'-OH terminus [PMID 6186398]. tRNA ligase covalently joins the two half-molecules through a complex series of ATP-dependent reactions [PMID 3277966, 8428919, 8428918]. After ligation, a 2' phosphate remains at the splice junction and is removed by a specific tRNA 2'-phosphotransferase [PMID 9148937].

During the process of tRNA splicing ADP ribose 1'',2''-cyclic phosphate is formed as a by-product. This compound is recycled back to ADP-D-ribose by the action of two enzymes - cyclic phosphodiesterase and ADP-ribose 1''-phosphate phosphatase [PMID 10734185, 15684411]/
